Organism: Corynebacterium wankanglinii. Proteins placed by automatic annotation (unreviewed entries).

Sub-pathway: 1,4-dihydroxy-2-naphthoate from chorismate
Step 2 of 7: 2-succinyl-5-enolpyruvyl-6-hydroxy-3-cyclohexene-1-carboxylic-acid synthase (EC 2.2.1.9). Genes: menD (HMA55_02000, A0A7H0KC52)
  isochorismate + 2-oxoglutarate + H(+) = 5-enolpyruvoyl-6-hydroxy-2-succinyl-cyclohex-3-ene-1-carboxylate + CO2 [RHEA:25593]
Step 4 of 7: o-succinylbenzoate synthase (EC 4.2.1.113). Genes: menC (HMA55_01985, A0A7H0KAR5)
  (1R,6R)-6-hydroxy-2-succinyl-cyclohexa-2,4-diene-1-carboxylate = 2-succinylbenzoate + H2O [RHEA:10196]
Step 6 of 7: 1,4-dihydroxy-2-naphthoyl-CoA synthase (EC 4.1.3.36). Genes: menB (HMA55_01965, A0A7H0KAR3)
  2-succinylbenzoyl-CoA + H(+) = 1,4-dihydroxy-2-naphthoyl-CoA + H2O [RHEA:26562]

Pathway: 1,4-dihydroxy-2-naphthoate biosynthesis (quinol/quinone metabolism) in Corynebacterium wankanglinii.
